Organism: Pseudoruegeria aquimaris. Proteins placed by automatic annotation (unreviewed entries).

Member: carnitine 3-dehydrogenase (EC 1.1.1.108). Genes: lcdH_1 (PSA7680_01992, A0A1Y5SG83)
  carnitine + NAD(+) = 3-dehydrocarnitine + NADH + H(+) [RHEA:19265]

Pathway: carnitine metabolism (amine and polyamine metabolism) in Pseudoruegeria aquimaris.
